Pathway: Peptidoglycan biosynthesis - Pseudoleptotrichia goodfellowii
KEGG pathway lgo00550
Organism: Pseudoleptotrichia goodfellowii (Prokaryotes > Bacteria > Fusobacteriota > Pseudoleptotrichia)
Projected from a reference pathway through KEGG orthologs, so not all of it need apply to this organism.
Class: Metabolism > Glycan biosynthesis and metabolism

[Reactions]
- UDP-N-acetyl-alpha-D-glucosamine => UDP-N-acetyl-3-(1-carboxyvinyl)-D-glucosamine. Phosphoenolpyruvate + UDP-N-acetyl-alpha-D-glucosamine <=> UDP-N-acetyl-3-(1-carboxyvinyl)-D-glucosamine + Orthophosphate (R00660, EC 2.5.1.7). Catalysed by UDP-N-acetylglucosamine 1-carboxyvinyltransferase: JCM16774_1653.
- UDP-N-acetyl-3-(1-carboxyvinyl)-D-glucosamine => UDP-N-acetylmuramate. UDP-N-acetylmuramate + NAD+ <=> UDP-N-acetyl-3-(1-carboxyvinyl)-D-glucosamine + NADH + H+ (R03191, EC 1.3.1.98). Catalysed by UDP-N-acetylmuramate dehydrogenase: JCM16774_2215.
- UDP-N-acetylmuramate => UDP-N-acetylmuramoyl-L-alanine. ATP + UDP-N-acetylmuramate + L-Alanine <=> ADP + Orthophosphate + UDP-N-acetylmuramoyl-L-alanine (R03193, EC 6.3.2.8). Catalysed by UDP-N-acetylmuramate--alanine ligase: JCM16774_2216.
- UDP-N-acetylmuramoyl-L-alanine => UDP-N-acetylmuramoyl-L-alanyl-D-glutamate. ATP + UDP-N-acetylmuramoyl-L-alanine + D-Glutamate <=> ADP + Orthophosphate + UDP-N-acetylmuramoyl-L-alanyl-D-glutamate (R02783, EC 6.3.2.9). Catalysed by UDP-N-acetylmuramoylalanine--D-glutamate ligase: JCM16774_2219.
- UDP-N-acetylmuramoyl-L-alanyl-gamma-D-glutamyl-L-lysine + D-Alanyl-D-alanine => UDPMurNAc(oyl-L-Ala-D-gamma-Glu-L-Lys-D-Ala-D-Ala). ATP + UDP-N-acetylmuramoyl-L-alanyl-gamma-D-glutamyl-L-lysine + D-Alanyl-D-alanine <=> ADP + Orthophosphate + UDPMurNAc(oyl-L-Ala-D-gamma-Glu-L-Lys-D-Ala-D-Ala) (R04573, EC 6.3.2.10). Catalysed by UDP-N-acetylmuramoyl-tripeptide--D-alanyl-D-alanine ligase: JCM16774_2221.
- UDPMurNAc(oyl-L-Ala-D-gamma-Glu-L-Lys-D-Ala-D-Ala) + di-trans,poly-cis-Undecaprenyl phosphate => MurAc(oyl-L-Ala-D-gamma-Glu-L-Lys-D-Ala-D-Ala)-diphospho-undecaprenol. UDPMurNAc(oyl-L-Ala-D-gamma-Glu-L-Lys-D-Ala-D-Ala) + di-trans,poly-cis-Undecaprenyl phosphate <=> UMP + MurAc(oyl-L-Ala-D-gamma-Glu-L-Lys-D-Ala-D-Ala)-diphospho-undecaprenol (R05629, EC 2.7.8.13). Catalysed by phospho-N-acetylmuramoyl-pentapeptide-transferase: JCM16774_2220.
- MurAc(oyl-L-Ala-D-gamma-Glu-L-Lys-D-Ala-D-Ala)-diphospho-undecaprenol => Undecaprenyl-diphospho-N-acetylmuramoyl-(N-acetylglucosamine)-L-alanyl-gamma-D-glutamyl-L-lysyl-D-alanyl-D-alanine. MurAc(oyl-L-Ala-D-gamma-Glu-L-Lys-D-Ala-D-Ala)-diphospho-undecaprenol + UDP-N-acetyl-alpha-D-glucosamine <=> Undecaprenyl-diphospho-N-acetylmuramoyl-(N-acetylglucosamine)-L-alanyl-gamma-D-glutamyl-L-lysyl-D-alanyl-D-alanine + UDP (R05662, EC 2.4.1.227). Catalysed by UDP-N-acetylglucosamine--N-acetylmuramyl-(pentapeptide) pyrophosphoryl-undecaprenol N-acetylglucosamine transferase: JCM16774_2217.
- UDP-N-acetylmuramoyl-L-alanyl-D-glutamate => UDP-N-acetylmuramoyl-L-alanyl-gamma-D-glutamyl-meso-2,6-diaminopimelate. ATP + UDP-N-acetylmuramoyl-L-alanyl-D-glutamate + meso-2,6-Diaminoheptanedioate <=> ADP + Orthophosphate + UDP-N-acetylmuramoyl-L-alanyl-gamma-D-glutamyl-meso-2,6-diaminopimelate (R02788, EC 6.3.2.13). Catalysed by UDP-N-acetylmuramoyl-L-alanyl-D-glutamate--2,6-diaminopimelate ligase: JCM16774_0589.
- UDP-N-acetylmuramoyl-L-alanyl-gamma-D-glutamyl-meso-2,6-diaminopimelate + D-Alanyl-D-alanine => UDP-N-acetylmuramoyl-L-alanyl-D-glutamyl-6-carboxy-L-lysyl-D-alanyl-D-alanine. ATP + UDP-N-acetylmuramoyl-L-alanyl-gamma-D-glutamyl-meso-2,6-diaminopimelate + D-Alanyl-D-alanine <=> ADP + Orthophosphate + UDP-N-acetylmuramoyl-L-alanyl-D-glutamyl-6-carboxy-L-lysyl-D-alanyl-D-alanine (R04617, EC 6.3.2.10). Catalysed by UDP-N-acetylmuramoyl-tripeptide--D-alanyl-D-alanine ligase: JCM16774_2221.
- UDP-N-acetylmuramoyl-L-alanyl-D-glutamyl-6-carboxy-L-lysyl-D-alanyl-D-alanine + di-trans,poly-cis-Undecaprenyl phosphate => Undecaprenyl-diphospho-N-acetylmuramoyl-L-alanyl-D-glutamyl-meso-2,6-diaminopimeloyl-D-alanyl-D-alanine. UDP-N-acetylmuramoyl-L-alanyl-D-glutamyl-6-carboxy-L-lysyl-D-alanyl-D-alanine + di-trans,poly-cis-Undecaprenyl phosphate <=> UMP + Undecaprenyl-diphospho-N-acetylmuramoyl-L-alanyl-D-glutamyl-meso-2,6-diaminopimeloyl-D-alanyl-D-alanine (R05630, EC 2.7.8.13). Catalysed by phospho-N-acetylmuramoyl-pentapeptide-transferase: JCM16774_2220.
- Undecaprenyl-diphospho-N-acetylmuramoyl-L-alanyl-D-glutamyl-meso-2,6-diaminopimeloyl-D-alanyl-D-alanine => Undecaprenyl-diphospho-N-acetylmuramoyl-(N-acetylglucosamine)-L-alanyl-D-glutamyl-meso-2,6-diaminopimeloyl-D-alanyl-D-alanine. Undecaprenyl-diphospho-N-acetylmuramoyl-L-alanyl-D-glutamyl-meso-2,6-diaminopimeloyl-D-alanyl-D-alanine + UDP-N-acetyl-alpha-D-glucosamine <=> Undecaprenyl-diphospho-N-acetylmuramoyl-(N-acetylglucosamine)-L-alanyl-D-glutamyl-meso-2,6-diaminopimeloyl-D-alanyl-D-alanine + UDP (R05032, EC 2.4.1.227). Catalysed by UDP-N-acetylglucosamine--N-acetylmuramyl-(pentapeptide) pyrophosphoryl-undecaprenol N-acetylglucosamine transferase: JCM16774_2217.
- UDP-N-acetyl-3-(1-carboxyvinyl)-D-glucosamine => UDP-N-acetylmuramate. UDP-N-acetylmuramate + NADP+ <=> UDP-N-acetyl-3-(1-carboxyvinyl)-D-glucosamine + NADPH + H+ (R03192, EC 1.3.1.98). Catalysed by UDP-N-acetylmuramate dehydrogenase: JCM16774_2215.
- D-Alanine <=> D-Alanyl-D-alanine. ATP + 2 D-Alanine <=> ADP + Orthophosphate + D-Alanyl-D-alanine (R01150, EC 6.3.2.4). Catalysed by D-alanine-D-alanine ligase: ddl (JCM16774_0122).
- trans,trans-Farnesyl diphosphate => di-trans,poly-cis-Undecaprenyl diphosphate. trans,trans-Farnesyl diphosphate + 8 Isopentenyl diphosphate <=> di-trans,poly-cis-Undecaprenyl diphosphate + 8 Diphosphate (R06447, EC 2.5.1.31). Catalysed by undecaprenyl diphosphate synthase: JCM16774_0472.
- di-trans,poly-cis-Undecaprenyl diphosphate => di-trans,poly-cis-Undecaprenyl phosphate. di-trans,poly-cis-Undecaprenyl diphosphate + H2O <=> di-trans,poly-cis-Undecaprenyl phosphate + Orthophosphate (R05627, EC 3.6.1.27). Catalysed by undecaprenyl-diphosphatase: JCM16774_0611.

[Other genes on the map]
- JCM16774_1551: penicillin-binding protein [K05366; EC 2.4.99.28, 3.4.16.4]
- spoVE (JCM16774_2218): stage V sporulation protein E [K03588; EC 2.4.99.28]
- JCM16774_0774: rod shape-determining protein RodA [K05837; EC 2.4.99.28]
- JCM16774_0287: penicillin-binding protein 2 [K05515; EC 3.4.16.4]
- JCM16774_0225: serine-type D-Ala-D-Ala carboxypeptidase [K07258; EC 3.4.16.4]
- JCM16774_1931: putative serine-type D-Ala-D-Ala carboxypeptidase [K07258; EC 3.4.16.4]
- JCM16774_0740: beta-lactamase [K21469; EC 3.4.16.4]
- JCM16774_1699: beta-lactamase [K21469; EC 3.4.16.4]
